Methylglyoxal Metabolism in Corynebacterium deserti GIMN1 010
Subsystem of EMBL GEMs Corynebacterium deserti GIMN1 010, a genome-scale metabolic model of Corynebacterium deserti GIMN1 010. It holds 3 reactions and 7 genes.
The model file names no subsystems; reactions are grouped by the subsystem or pathway that their identifiers have in BiGG, VMH, KEGG or MetaCyc, so a group may be only a fragment of its pathway.

1. Hydroxyacylglutathione hydrolase (GLYOX), EC 3.1.2.6
   H2O + (R)-S-Lactoylglutathione → Reduced glutathione + H+ + D-Lactate  (cytosol)
   Genes: WP_053543804.1 or WP_053543953.1 or WP_053544780.1 or WP_053546018.1

2. Methylglyoxal synthase (MGSA), EC 4.2.3.3
   Dihydroxyacetone phosphate → Methylglyoxal + Phosphate  (cytosol)
   Genes: none (spontaneous)

3. Aldose reductase (methylglyoxal) (ALR2), EC 1.1.1.-
   H+ + Methylglyoxal + NADPH → Acetol + NADP+  (cytosol)
   Genes: WP_053544157.1 or WP_053544698.1 or WP_053545453.1